A KEGG organism pathway
Organism: Aphanizomenon flos-aquae (Prokaryotes > Bacteria > Cyanobacteriota > Aphanizomenon)
Projected from a reference pathway through KEGG orthologs, so not all of it need apply to this organism.
Only part of this genome's gene assignments is listed here.

Reactions:
- Phenol => 4-Hydroxybenzoate. 4-Hydroxybenzoate <=> Phenol + CO2 (R01238, EC 4.1.1.61). Catalysed by flavin prenyltransferase: HEQ12_13170.
- Benzamide => Benzoate. Benzamide + H2O <=> Benzoate + Ammonia (R05590, EC 3.5.1.4). Catalysed by amidase: HEQ12_04000.

This pathway is Aminobenzoate degradation - Aphanizomenon flos-aquae.
KEGG pathway aflo00627
Class: Metabolism > Xenobiotics biodegradation and metabolism
